Peptidoglycan recycling in Hymenobacter sedentarius

Class: Cell wall biogenesis. Proteins placed by automatic annotation (unreviewed entries).

Member: anhydro-N-acetylmuramic acid kinase (EC 2.7.1.170). Genes: anmK (AUC43_11235, A0A0U3JZ41)
  1,6-anhydro-N-acetyl-beta-muramate + ATP + H2O = N-acetyl-D-muramate 6-phosphate + ADP + H(+) [RHEA:24952]
